CDP-diacylglycerol biosynthesis in Paulinella micropora

Class: Phospholipid metabolism. Proteins placed by automatic annotation (unreviewed entries).

Sub-pathway: CDP-diacylglycerol from sn-glycerol 3-phosphate
Step 3 of 3: phosphatidate cytidylyltransferase (EC 2.7.7.41). Genes: cdsA (PMYN1_Chma719, A0A1L5YCW8)
  a 1,2-diacyl-sn-glycero-3-phosphate + CTP + H(+) = a CDP-1,2-diacyl-sn-glycerol + diphosphate [RHEA:16229]
